Pathway: Spliceosome - Schizosaccharomyces pombe (fission yeast)
KEGG pathway spo03040
Organism: Schizosaccharomyces pombe (fission yeast) (Eukaryotes > Fungi > Ascomycetes > Schizosaccharomycetes)
The steps and any description are KEGG's general ones. This genome's genes are matched to them by orthology.
Class: Genetic Information Processing > Transcription

After transcription, eukaryotic mRNA precursors contain protein-coding exons and noncoding introns. In the following splicing, introns are excised and exons are joined by a macromolecular complex, the spliceosome. The standard spliceosome is made up of five small nuclear ribonucleoproteins (snRNPs), U1, U2, U4, U5, and U6 snRNPs, and several spliceosome-associated proteins (SAPs). Spliceosomes are not a simple stable complex, but a dynamic family of particles that assemble on the mRNA precursor and help fold it into a conformation that allows transesterification to proceed. Various spliceosome forms (e.g. A-, B- and C-complexes) have been identified.

Genes
* prp11 (2538936): ATP-dependent RNA helicase Prp11 [K12811; EC 5.6.2.7]
* uap56 (2542433): ATP-dependent RNA helicase Uap56 [K12812; EC 5.6.2.7]
* cdc28 (2540707): ATP-dependent RNA helicase Cdc28 [K12813; EC 5.6.2.6]
* prp16 (2540006): putative ATP-dependent RNA helicase Prp16 [K12815; EC 5.6.2.6]
* prp17 (2541168): splicing factor Prp17 [K12816]
* prp18 (2539357): putative U5 snRNP-associated protein Prp18 [K12817]
* prp22 (2542978): ATP-dependent RNA helicase Prp22 [K12818; EC 5.6.2.6]
* slu7 (2540941): splicing factor Slu7 [K12819]
* prp43 (2540057): putative ATP-dependent RNA helicase Prp43 [K12820; EC 5.6.2.6]
* smb1 (2542684): Sm snRNP core protein Smb1 [K11086]
* smd1 (2542690): Sm snRNP core protein Smd1 [K11087]
* smd2 (2542480): Sm snRNP core protein Smd2 [K11096]
* smd3 (2540884): Sm snRNP core protein Smd3 [K11088]
* sme1 (2539607): Sm snRNP core protein Sme1 [K11097]
* smf1 (2540330): Sm snRNP core protein Smf1 [K11098]
* smg1 (2540855): U4/U6 x U5 tri-snRNP complex Sm snRNP core protein Smg1 [K11099]
* usp101 (2542461): putative U1 snRNP-associated protein Usp101 [K11093]
* usp103 (2541289): putative U1 snRNP-associated protein Usp103 [K11095]
* prp40 (2543409): U1 snRNP-associated protein Usp104 [K12821]
* dbp2 (2541383): ATP-dependent RNA helicase Dbp2 [K12823; EC 5.6.2.7]
* lea1 (2539730): putative U2 snRNP-associated protein Lea1 [K11092]
* sap114 (2541437): splicing factor Sap114 [K12825]
* sap62 (2540622): zinc finger protein Sap62 [K12826]
* sap61 (2540932): U2 snRNP-associated protein sap61 [K12827]
* prp10 (2541619): U2 snRNP-associated protein Sap155 [K12828]
* sap145 (2541609): putative U2 snRNP-associated protein Sap145 [K12829]
* prp12 (2543278): putative U2 snRNP-associated protein Sap130 [K12830]
* sap49 (2542426): U2 snRNP-associated RNA-binding protein Sap49 [K12831]
* sap10 (2540636): putative splicing factor 3B [K12832]
* sap14 (2540462): Pre-mRNA branch site p14-like protein [K12833]
* ini1 (2541843): RING finger-like protein Ini1 [K12834]
* uaf2 (2542482): U2 auxiliary factor small subunit U2AF-23 [K12836]
* prp2 (2539645): U2AF large subunit (U2AF-59) [K12837]
* spf30 (2538711): putative splicing factor Spf30 [K12839]
* lsm2 (2538804): putative U6 snRNP-associated core protein [K12621]
* lsm3 (2540212): putative U6 snRNP-associated protein Lsm3 [K12622]
* lsm4 (2540475): putative U6 snRNP-associated protein Lsm4 [K12623]
* lsm5 (2540723): putative U6 snRNP-associated protein Lsm5 [K12624]
* lsm6 (2541997): putative U6 snRNP-associated protein Lsm6 [K12625]
* lsm7 (2538964): putative U6 snRNP-associated protein Lsm7 [K12626]
* lsm8 (2539322): putative U6 snRNP-associated protein Lsm8 [K12627]
* prp3 (2541686): putative U4/U5/U6 small nuclear ribonucleoprotein complex subunit Prp3 [K12843]
* rna4 (2541477): putative Prp4 family U4/U5/U6 small nuclear ribonucleoprotein complex subunit [K12662]
* cyp3 (2540198): cyclophilin family peptidyl-prolyl cis-trans isomerase Cyp3 [K09567; EC 5.2.1.8]
* prp31 (2540045): U4/U6 x U5 tri-snRNP complex subunit Prp31 [K12844]
* snu13 (2542663): U3 snoRNP-associated protein Snu13 [K12845]
* snp27 (2539361): putative U4/U5/U6 small nuclear ribonucleoprotein complex subunit [K12846]
* ubp10 (2540864): putative ubiquitin C-terminal hydrolase Ubp10 [K12847]
* snu66 (2542774): putative U4/U5/U6 small nuclear ribonucleoprotein complex subunit Snu66 [K11984]
* prp38 (2540453): putative U4/U5/U6 small nuclear ribonucleoprotein complex subunit PRP38 [K12849]
* cwf10 (2540711): putative GTPase Cwf10 [K12852]
* brr2 (2543676): putative U5 snRNP complex subunit Brr2 [K12854; EC 5.6.2.6]
* prp1 (2541185): U4/U6 x U5 tri-snRNP complex subunit Prp1 [K12855]
* spp42 (2543413): U5 snRNP complex subunit Spp42 [K12856]
* spf38 (2539984): splicing factor Spf38 [K12857]
* prp28 (2538728): putative U5 snRNP-associated protein Prp28 [K12858; EC 5.6.2.7]
* dim1 (2539369): U4/U6 x U5 tri-snRNP complex subunit Dim1 [K12859]
* prp19 (2542256): ubiquitin-protein ligase E4 [K10599; EC 2.3.2.27]
* cdc5 (2543583): splicing factor Cdc5 [K12860]
* cwf7 (2540585): splicing factor Cwf7 [K12861]
* prp5 (3361260): WD repeat protein Prp5 [K12862]
* cwf15 (2540983): protein Cwf15 [K12863]
* SPOM_SPAC1952.06C (2542555): uncharacterized protein [K12864]
* ssa1 (2542875): putative heat shock protein Ssa1 [K03283]
* ssa2 (2539225): putative heat shock protein Ssa2 [K03283]
* sks2 (2540199): ribosome-associated molecular chaperone Sks2 [K03283]
* prp45 (2538988): splicing factor Prp45 [K06063]
* cwf3 (2540753): protein Cwf3 [K12867]
* syf2 (2540611): putative SYF2 family splicing factor syf2 [K12868]
* cwf4 (2540328): protein Cwf4 [K12869]
* cwf12 (2540230): protein Cwf12 [K12870]
* cyp1 (2543019): cyclophilin family peptidyl-prolyl cis-trans isomerase Cyp1 [K12733; EC 5.2.1.8]
* cwf18 (2538901): protein Cwf18 [K12871]
* cwf5 (2538974): RNA-binding protein Cwf5 [K12872]
* cwf14 (2540434): G10 protein [K12873]
* cwf11 (2541124): protein Cwf11 [K12874]
* fal1 (2541602): putative ATP-dependent RNA helicase [K13025; EC 5.6.2.7]
* rbm8 (2541998): putative RNA-binding protein [K12876]
* mnh1 (2540522): protein mago nashi [K12877]
* tho1 (2539396): putative THO complex subunit [K12878]
* tho2 (3361454): putative THO complex subunit Tho2 [K12879]
* tho3 (2539362): putative TREX complex subunit Tex1 [K12880]
* mlo3 (2540565): RNA-binding protein Mlo3 [K12881]
* tho4 (2540184): putative THO complex subunit [K12881]
* cbc1 (2542556): putative nuclear cap-binding complex large subunit [K12882]
* cbc2 (2539791): putative nuclear cap-binding complex large subunit [K12883]
* srp2 (2542772): mRNA export factor Srp2 [K12893]
* SPOM_SPAC25G10.01 (3361412): RNA-binding protein [K12897]
